RAB geranylgeranylation

Organism: Gallus gallus
Source: Reactome R-GGA-8873719

Inferred computationally, by protein orthology, from the curated human pathway; names of forms and residue numbers follow that pathway's proteins.

Part of: Post-translational protein modification

PMID: 22065758, 14574414, 20937701, 1944536, 25341920, 16855591, 7957092, 8164745, 23898197, 8662963, 22694141, 25402849, 19603039, 20512138, 18532927, 7991565, 8349690, 22251903, 8631982

Steps:

1. FarC-PTP4A2 binds RABGGTB
Reaction: FarC-PTP4A2 + RABGGTB → FarC-PTP4A2:RABGGTB
Compartment: cytosol
Where:
  FarC-PTP4A2: with S-farnesyl-L-cysteine at 164
  FarC-PTP4A2:RABGGTB = complex of FarC-PTP4A2, RABGGTB
PMID: 11447212, 22694141

Genes (2): PTP4A2, RABGGTB